Pathway: Amino sugar and nucleotide sugar metabolism - Qipengyuania profunda
KEGG pathway qpr00520
Organism: Qipengyuania profunda (Prokaryotes > Bacteria > Alphaproteobacteria > Qipengyuania)
Projected from a reference pathway through KEGG orthologs, so not all of it need apply to this organism.
Class: Metabolism > Glycan biosynthesis and metabolism

UDP-MurNAc biosynthesis, Fru-6P => UDP-MurNAc (module M00995, complete in this genome):
Step 1: D-Fructose 6-phosphate => D-Glucosamine 6-phosphate. L-Glutamine + D-Fructose 6-phosphate <=> L-Glutamate + D-Glucosamine 6-phosphate (R00768, EC 2.6.1.16). Catalysed by glutamine---fructose-6-phosphate transaminase (isomerizing): glmS (SD421_13390).
Step 2: D-Glucosamine 6-phosphate <=> alpha-D-Glucosamine 1-phosphate. alpha-D-Glucosamine 1-phosphate <=> D-Glucosamine 6-phosphate (R02060, EC 5.4.2.10). Catalysed by phosphoglucosamine mutase: glmM (SD421_06110).
Step 3: alpha-D-Glucosamine 1-phosphate => N-Acetyl-alpha-D-glucosamine 1-phosphate. Acetyl-CoA + alpha-D-Glucosamine 1-phosphate <=> CoA + N-Acetyl-alpha-D-glucosamine 1-phosphate (R05332, EC 2.3.1.157). Catalysed by bifunctional UDP-N-acetylglucosamine pyrophosphorylase / glucosamine-1-phosphate N-acetyltransferase: glmU (SD421_07975).
Step 4: N-Acetyl-alpha-D-glucosamine 1-phosphate => UDP-N-acetyl-alpha-D-glucosamine. UTP + N-Acetyl-alpha-D-glucosamine 1-phosphate <=> Diphosphate + UDP-N-acetyl-alpha-D-glucosamine (R00416, EC 2.7.7.23). Catalysed by bifunctional UDP-N-acetylglucosamine pyrophosphorylase / glucosamine-1-phosphate N-acetyltransferase: glmU.
Step 5: UDP-N-acetyl-alpha-D-glucosamine => UDP-N-acetyl-3-(1-carboxyvinyl)-D-glucosamine. Phosphoenolpyruvate + UDP-N-acetyl-alpha-D-glucosamine <=> UDP-N-acetyl-3-(1-carboxyvinyl)-D-glucosamine + Orthophosphate (R00660, EC 2.5.1.7). Catalysed by UDP-N-acetylglucosamine 1-carboxyvinyltransferase: murA (SD421_03355).
Step 6: UDP-N-acetyl-3-(1-carboxyvinyl)-D-glucosamine => UDP-N-acetylmuramate. UDP-N-acetylmuramate + NAD+ <=> UDP-N-acetyl-3-(1-carboxyvinyl)-D-glucosamine + NADH + H+ (R03191, EC 1.3.1.98). Catalysed by UDP-N-acetylmuramate dehydrogenase: murB (SD421_13915). Alternatively: UDP-N-acetylmuramate + NADP+ <=> UDP-N-acetyl-3-(1-carboxyvinyl)-D-glucosamine + NADPH + H+ (R03192, EC 1.3.1.98). Catalysed by UDP-N-acetylmuramate dehydrogenase: murB.

GDP-Man biosynthesis, Fru-6P => GDP-Man (module M01000, complete in this genome):
Step 1: D-Fructose 6-phosphate <=> D-Mannose 6-phosphate. D-Mannose 6-phosphate <=> D-Fructose 6-phosphate (R00772, EC 5.3.1.8). Catalysed by mannose-6-phosphate isomerase: SD421_09365; mannose-1-phosphate guanylyltransferase / mannose-6-phosphate isomerase: SD421_09370.
Step 2: D-Mannose 6-phosphate <=> D-Mannose 1-phosphate (R01818, EC 5.4.2.8). Catalysed by phosphomannomutase: SD421_01985.
Step 3: D-Mannose 1-phosphate <=> GDP-mannose. GTP + D-Mannose 1-phosphate <=> Diphosphate + GDP-mannose (R00885, EC 2.7.7.13). Catalysed by mannose-1-phosphate guanylyltransferase / mannose-6-phosphate isomerase: SD421_09370.

UDP-GlcA/GalA biosynthesis, UDP-Glc => UDP-GlcA => UDP-GalA (module M00999, complete in this genome):
Step 1: UDP-glucose => UDP-glucuronate. UDP-glucose + H2O + 2 NAD+ <=> UDP-glucuronate + 2 NADH + 2 H+ (R00286, EC 1.1.1.22). Catalysed by UDPglucose 6-dehydrogenase: SD421_09235.
Step 2: UDP-glucuronate <=> UDP-D-galacturonate (R01385, EC 5.1.3.6). Catalysed by UDP-glucuronate 4-epimerase: SD421_09240.

UDP-Glc biosynthesis, Glc => UDP-Glc (module M00549, partly present):
Step 1: alpha-D-Glucose => alpha-D-Glucose 6-phosphate. ATP + alpha-D-Glucose <=> ADP + alpha-D-Glucose 6-phosphate (R01786, EC 2.7.1.2). Catalysed by glucokinase: glk (SD421_14770).
Step 2: alpha-D-Glucose 6-phosphate <=> D-Glucose 1-phosphate. Reaction R00959. No gene is listed for this step.
Step 3: D-Glucose 1-phosphate <=> UDP-glucose. UTP + D-Glucose 1-phosphate <=> Diphosphate + UDP-glucose (R00289, EC 2.7.7.9). Catalysed by UTP--glucose-1-phosphate uridylyltransferase: SD421_03350.

UDP-MurNAc biosynthesis, anhMurNAc => UDP-MurNAc (module M00996, partly present):
Step 1: 1,6-Anhydro-N-acetyl-beta-muramate => N-Acetylmuramic acid 6-phosphate. Reaction R12755. No gene is listed for this step.
Step 2: N-Acetylmuramic acid 6-phosphate => N-Acetylmuramate. Reaction R11785. No gene is listed for this step.
Step 3: N-Acetylmuramate => N-Acetylmuramic acid alpha-1-phosphate. N-Acetylmuramate + ATP <=> N-Acetylmuramic acid alpha-1-phosphate + ADP (R11024, EC 2.7.1.221). Catalysed by N-acetylmuramate 1-kinase: SD421_11985.
Step 4: N-Acetylmuramic acid alpha-1-phosphate => UDP-N-acetylmuramate. N-Acetylmuramic acid alpha-1-phosphate + UTP <=> UDP-N-acetylmuramate + Diphosphate (R11025, EC 2.7.7.99). Catalysed by N-acetyl-alpha-D-muramate 1-phosphate uridylyltransferase: SD421_11980.

Further reactions:
- UDP-glucose <=> UDP-alpha-D-galactose (R00291, EC 5.1.3.2). Catalysed by UDP-glucose 4-epimerase: galE (SD421_15720).
- UDP-N-acetyl-alpha-D-glucosamine <=> UDP-N-acetyl-D-mannosamine (R00420, EC 5.1.3.14). Catalysed by UDP-N-acetylglucosamine 2-epimerase (non-hydrolysing): wecB (SD421_02260).
- N-Acetyl-D-glucosamine => N-Acetyl-alpha-D-glucosamine 1-phosphate. N-Acetyl-D-glucosamine + ATP <=> N-Acetyl-alpha-D-glucosamine 1-phosphate + ADP (R08968, EC 2.7.1.162, 2.7.1.-). Catalysed by N-acetylmuramate 1-kinase: SD421_11985.
- Chitobiose => N-Acetyl-D-glucosamine. Chitobiose + H2O <=> 2 N-Acetyl-D-glucosamine (R00022, EC 3.2.1.52). Catalysed by beta-N-acetylhexosaminidase: nagZ (SD421_14125).
- alpha-D-Glucose 6-phosphate <=> beta-D-Fructose 6-phosphate (R02740, EC 5.3.1.9). Catalysed by glucose-6-phosphate isomerase: pgi (SD421_08535).
- alpha-D-Glucose 6-phosphate <=> D-Fructose 6-phosphate (R13199, EC 5.3.1.9). Catalysed by glucose-6-phosphate isomerase: pgi.
- 1,4-beta-D-Xylan => D-Xylose. D-Xylose + 1,4-beta-D-Xylan <=> 1,4-beta-D-Xylan + H2O (R01433, EC 3.2.1.37). Catalysed by xylan 1,4-beta-xylosidase: SD421_06470.
- D-Mannose => D-Mannose 6-phosphate. Protein N(pi)-phospho-L-histidine + D-Mannose <=> Protein histidine + D-Mannose 6-phosphate (R02630, EC 2.7.1.191). Catalysed by mannose PTS system EIIA component: SD421_13690.

Compounds on the reference map, across all species:
UDP-glucose; D-Glucose; UDP-N-acetyl-alpha-D-glucosamine; UDP-alpha-D-galactose; D-Fructose 6-phosphate; D-Fructose; GDP-mannose; D-Glucose 1-phosphate; N-Acetyl-D-glucosamine; D-Mannose; UDP-glucuronate; D-Xylose; UDP-D-xylose; D-Glucuronate; UDP-N-acetyl-D-galactosamine; D-Arabinose; L-Arabinose; alpha-D-Glucose; D-Mannose 6-phosphate; GDP-L-fucose; D-Glucosamine; D-Galacturonate; D-Glucosamine 6-phosphate; N-Acetyl-D-glucosamine 6-phosphate; GDP-glucose; alpha-D-Galactose 1-phosphate; Chitin; ADP-glucose; CDP-glucose; UDP-D-galacturonate; D-Mannose 1-phosphate; N-Acetyl-D-mannosamine; alpha-D-Glucose 6-phosphate; Pectin; Chitosan; dTDP-glucose; UDP-L-arabinose; GDP-D-mannuronate; alpha-D-Galactose; L-Fucose; UDP-N-acetylmuramate; N-Acetyl-D-galactosamine; UDP-N-acetyl-D-mannosamine; UDP-apiose; Chitobiose; D-Galactosamine; GDP-L-galactose; 1,4-beta-D-Xylan; Arabinan; N-Acetylmuramate; L-Fucose 1-phosphate; UDP-alpha-D-galactofuranose; alpha-D-Xylose 1-phosphate; beta-L-Arabinose 1-phosphate; 1-Phospho-alpha-D-galacturonate; N-Acetyl-D-mannosamine 6-phosphate; N-Acetyl-alpha-D-glucosamine 1-phosphate; UDP-N-acetyl-3-(1-carboxyvinyl)-D-glucosamine; D-Glucuronate 1-phosphate; D-Glucosaminide; alpha-D-Glucosamine 1-phosphate; N-Acetyl-D-galactosamine 6-phosphate; D-Galactosamine 6-phosphate; UDP-6-sulfoquinovose; GDP-L-gulose; alpha-D-Arabinopyranose 1-phosphate; N-Acetylmuramic acid 6-phosphate; GDP-D-arabinopyranose; N-Acetyl-alpha-D-galactosamine 1-phosphate; UDP-L-arabinofuranose; 1,6-Anhydro-N-acetyl-beta-muramate; N-Acetylmuramic acid alpha-1-phosphate; alpha-D-Galactosamine 1-phosphate

Modules complete in this genome:
- UDP-GlcNAc biosynthesis, prokaryotes, Fru-6P => UDP-GlcNAc (M00909)
- UDP-MurNAc biosynthesis, Fru-6P => UDP-MurNAc (M00995)
- UDP-GlcA/GalA biosynthesis, UDP-Glc => UDP-GlcA => UDP-GalA (M00999)
- GDP-Man biosynthesis, Fru-6P => GDP-Man (M01000)

Related pathways:
- Glycolysis / Gluconeogenesis; Pentose and glucuronate interconversions; Fructose and mannose metabolism; Galactose metabolism; Ascorbate and aldarate metabolism; Starch and sucrose metabolism; Streptomycin biosynthesis; Biosynthesis of various nucleotide sugars; Peptidoglycan biosynthesis
